Pathway: Folate transport and metabolism - Paramagnetospirillum magneticum
KEGG pathway mag04981
Organism: Paramagnetospirillum magneticum (Prokaryotes > Bacteria > Alphaproteobacteria > Paramagnetospirillum)
Genes are placed on KEGG's reference pathway by orthology. The organism may not use every step.
Class: Organismal Systems > Digestive system

## Genes
- amb3224: 5-formyltetrahydrofolate cyclo-ligase [K01934; EC 6.3.3.2]
- amb1326: Dihydrofolate reductase [K00287; EC 1.5.1.3]
- amb2339: Glycine/serine hydroxymethyltransferase [K00600; EC 2.1.2.1]
- amb1327: Thymidylate synthase [K00560; EC 2.1.1.45]
- amb0429: 5-methyltetrahydrofolate--homocysteine methyltransferase [K00548; EC 2.1.1.13]
